Glycerophospholipid metabolism in Magnaporthe oryzae (strain 70-15 / ATCC MYA-4617 / FGSC 8958)
Subsystem of Path2Models BMID000000141944, a genome-scale metabolic model of Magnaporthe oryzae (strain 70-15 / ATCC MYA-4617 / FGSC 8958). It holds 42 reactions and 33 genes.
The model assigns no subsystems; reactions are grouped by the KEGG pathway of their KEGG reaction, so a group may be only a fragment of its pathway. Arrows are two-way because the pipeline did not curate directions.

reaction | equation | compartment | EC | gene rule | PMID
CDP-diacylglycerol:L-serine 3-phosphatidyltransferase | H(+) + CMP + 3-sn-phosphatidyl-L-serine ⇌ a CDP-diacylglycerol + L-serine | intracellular | 2.7.8.8 | MGG_03550 | -
CDP-diacylglycerol:myo-inositol 3-phosphatidyltransferase | H(+) + CMP + a 1-phosphatidyl-1D-myo-inositol ⇌ myo-inositol + a CDP-diacylglycerol | intracellular | 2.7.8.11 | MGG_08368 | -
CTP:phosphatidate cytidyltransferase | H(+) + diphosphate(3-) + a CDP-diacylglycerol ⇌ H(+) + a 1,2-diacylglycerol-3-phosphate + CTP(3-) | intracellular | 2.7.7.41 | MGG_09371 | -
1,2-diacyl-sn-glycerol 3-phosphate phosphohydrolase | 1,2-diacyl-sn-glycerol + phosphate ⇌ a 1,2-diacylglycerol-3-phosphate + H2O | intracellular | 3.1.3.4, 3.1.3.81 | MGG_01311 or MGG_02416 | -
acyl-CoA:1-acyl-sn-glycerol-3-phosphate 2-O-acyltransferase | a 1,2-diacylglycerol-3-phosphate + CoA ⇌ 1-acyl-sn-glycerol 3-phosphate + acyl-CoA | intracellular | 2.3.1.51 | MGG_05933 or MGG_08856 or MGG_11040 | -
acyl-CoA:sn-glycerol-3-phosphate 1-O-acyltransferase | CoA + 1-acyl-sn-glycerol 3-phosphate ⇌ acyl-CoA + sn-glycerol 3-phosphate(2-) | intracellular | 2.3.1.15 | MGG_01291 | -
Acyl-CoA:glycerone-phosphate O-acyltransferase | CoA + 1-acylglycerone 3-phosphate ⇌ acyl-CoA + glycerone phosphate | intracellular | 2.3.1.42 | MGG_01291 | -
Acyl-CoA:1-acyl-sn-glycero-3-phosphocholine O-acyltransferase | a 1,2-diacyl-sn-glycero-3-phosphocholine + CoA ⇌ acyl-CoA + 1-acylglycerophosphocholine | intracellular | 2.3.1.23, 2.3.1.51 | MGG_08856 | -
Phosphatidylcholine 2-acylhydrolase | H(+) + fatty acid anion + 1-acylglycerophosphocholine ⇌ H(+) + a 1,2-diacyl-sn-glycero-3-phosphocholine + H2O | intracellular | 3.1.1.4 | MGG_01523 or MGG_05933 | -
Phosphatidylcholine phosphatidohydrolase | H(+) + a 1,2-diacylglycerol-3-phosphate + choline ⇌ a 1,2-diacyl-sn-glycero-3-phosphocholine + H2O | intracellular | 3.1.4.4 | MGG_00960 or MGG_05804 or MGG_06174 | -
S-Adenosyl-L-methionine:phosphatidyl-N-dimethylethanolamine N-methyltransferase | H(+) + a 1,2-diacyl-sn-glycero-3-phosphocholine + S-adenosyl-L-homocysteine ⇌ S-adenosyl-L-methionine + phosphatidyl-N,N-dimethylethanolamine | intracellular | 2.1.1.16, 2.1.1.71 | MGG_01295 | -
S-Adenosyl-L-methionine:phosphatidyl-N-methylethanolamine N-methyltransferase | H(+) + S-adenosyl-L-homocysteine + phosphatidyl-N,N-dimethylethanolamine ⇌ S-adenosyl-L-methionine + phosphatidyl-N-methylethanolamine | intracellular | 2.1.1.16, 2.1.1.71 | MGG_01295 | -
S-Adenosyl-L-methionine:phosphatidylethanolamine N-methyltransferase | H(+) + S-adenosyl-L-homocysteine + phosphatidyl-N-methylethanolamine ⇌ S-adenosyl-L-methionine + sn-glycero-3-phosphoethanolamine zwitterion | intracellular | 2.1.1.17 | MGG_07110 | -
S-adenosyl-L-methionine:1,2-diacyl-sn-glycerol 3-amino-3-carboxypropyltransferase | H(+) + a diacylglycerolhomoserine + 5'-S-methyl-5'-thioadenosine ⇌ S-adenosyl-L-methionine + 1,2-diacyl-sn-glycerol | intracellular | - | MGG_01330 | -
CDPethanolamine:1,2-diacylglycerol ethanolaminephosphotransferase | H(+) + CMP + sn-glycero-3-phosphoethanolamine zwitterion ⇌ CDP-ethanolamine(1-) + 1,2-diacyl-sn-glycerol | intracellular | 2.7.8.1 | MGG_02633 or MGG_03690 | -
CTP:1,2-diacyl-sn-glycerol 3-phosphotransferase | H(+) + a 1,2-diacylglycerol-3-phosphate + CDP ⇌ 1,2-diacyl-sn-glycerol + CTP(3-) | intracellular | 2.7.1.174 | MGG_02416 or MGG_01311 | -
ATP:1,2-diacylglycerol 3-phosphotransferase | H(+) + a 1,2-diacylglycerol-3-phosphate + ADP ⇌ ATP + 1,2-diacyl-sn-glycerol | intracellular | 2.7.1.107 | MGG_01311 or MGG_02416 | -
CTP:choline-phosphate cytidylyltransferase | H(+) + choline phosphate + CTP(3-) ⇌ H(+) + diphosphate(3-) + CDP-choline(1-) | intracellular | 2.7.7.15 | MGG_01003 | -
CTP:ethanolamine-phosphate cytidylyltransferase | H(+) + diphosphate(3-) + CDP-ethanolamine(1-) ⇌ H(+) + phosphoethanolamine + CTP(3-) | intracellular | 2.7.7.14 | MGG_00943 | -
ATP:ethanolamine O-phosphotransferase | H(+) + phosphoethanolamine + ADP ⇌ ethanolamine + ATP | intracellular | 2.7.1.82 | MGG_05713 | -
Phosphatidylethanolamine phosphatidohydrolase | H2O + sn-glycero-3-phosphoethanolamine zwitterion ⇌ a 1,2-diacylglycerol-3-phosphate + ethanolamine | intracellular | 3.1.4.4 | MGG_00960 or MGG_05804 or MGG_06174 | -
L-1-phosphatidylethanolamine:L-serine phosphatidyltransferase | ethanolamine + 3-sn-phosphatidyl-L-serine ⇌ sn-glycero-3-phosphoethanolamine zwitterion + L-serine | intracellular | 2.7.8.29 | MGG_07037 or MGG_09213 | -
Phosphatidylethanolamine 2-acylhydrolase | H2O + sn-glycero-3-phosphoethanolamine zwitterion ⇌ H(+) + fatty acid anion + 1-acyl-sn-glycero-3-phosphoethanolamine | intracellular | 3.1.1.4 | MGG_01523 or MGG_05933 | -
1-Acyl-sn-glycero-3-phosphoethanolamine aldehydohydrolase | H2O + 1-acyl-sn-glycero-3-phosphoethanolamine ⇌ H(+) + sn-glycero-3-phosphoethanolamine zwitterion + fatty acid anion | intracellular | 3.1.1.5 | MGG_06143 or MGG_07287 | -
L-2-Lysophosphatidylethanolamine aldehydohydrolase | H2O + 2-acyl-sn-glycero-3-phosphoethanolamine ⇌ sn-glycero-3-phosphoethanolamine zwitterion + fatty acid anion | intracellular | 3.1.1.5 | MGG_06143 | -
R02744 | H2O + 2-acylglycerophosphocholine ⇌ H(+) + L-alpha-glycerophosphocholine + fatty acid anion | intracellular | 3.1.1.5 | MGG_06143 | -
1-Acyl-sn-glycero-3-phosphocholine acylhydrolase | H2O + 1-acylglycerophosphocholine ⇌ L-alpha-glycerophosphocholine + fatty acid anion | intracellular | 3.1.1.4, 3.1.1.5 | MGG_06143 or MGG_07287 | -
cardiolipin acylhydrolase | H2O + a cardiolipin ⇌ H(+) + a monolysocardiolipin + fatty acid anion | intracellular | 3.1.1.- | MGG_06157 | -
Acyl-CoA:1-acyl-sn-glycero-3-phosphoethanolamine O-acyltransferase | CoA + sn-glycero-3-phosphoethanolamine zwitterion ⇌ acyl-CoA + 1-acyl-sn-glycero-3-phosphoethanolamine | intracellular | 2.3.1.23, 2.3.1.51 | MGG_08856 | -
acyl-CoA:1-acyl-sn-glycero-3-phosphoinositol O-acyltransferase | CoA + a 1-phosphatidyl-1D-myo-inositol ⇌ acyl-CoA + 1-acylglycerophosphoinositol | intracellular | 2.3.1.-, 2.3.1.51 | MGG_08856 | -
acyl-CoA:1-acyl-sn-glycero-3-phosphoglycerol O-acyltransferase | CoA + sn-glycerol 3-phosphate(2-) ⇌ acyl-CoA + 1-acyl-sn-glycero-3-phosphoglycerol | intracellular | 2.3.1.-, 2.3.1.51 | MGG_08856 | -
acyl-CoA:1-acyl-sn-glycero-3-phosphoserine O-acyltransferase | CoA + 3-sn-phosphatidyl-L-serine ⇌ 1-acyl-sn-glycero-3-phosphoserine + acyl-CoA | intracellular | 2.3.1.-, 2.3.1.51 | MGG_08856 | -
Phsophatidyl-L-serine carboxy-lyase | H(+) + 3-sn-phosphatidyl-L-serine ⇌ CO(2) + sn-glycero-3-phosphoethanolamine zwitterion | intracellular | 4.1.1.65 | MGG_07037 or MGG_09213 | -
S-adenosylmethionine:diacylglycerylhomoserine N-methyltransferase (diacylglyceryl-N,N,N-trimethylhomoserine-forming) | 3 H(+) + a diacylglyceryl-N,N,N-trimethylhomoserine + 3 S-adenosyl-L-homocysteine ⇌ a diacylglycerolhomoserine + 3 S-adenosyl-L-methionine | intracellular | - | MGG_01330 | -
sn-Glycerol-3-phosphate:NAD+ 2-oxidoreductase | H(+) + NADH(2-) + glycerone phosphate ⇌ sn-glycerol 3-phosphate(2-) + NAD(+) | intracellular | 1.1.1.261, 1.1.1.8, 1.1.1.94 | MGG_00067 | -
sn-Glycerol-3-phosphate:(acceptor) 2-oxidoreductase | H(+) + sn-glycerol 3-phosphate(2-) + FAD ⇌ H(+) + FADH2 + glycerone phosphate | intracellular | 1.1.5.3, 1.1.99.5 | MGG_03147 | -
CDP-diacylglycerol:sn-glycerol-3-phosphate 3-phosphatidyltransferase | H(+) + CMP + 3-(3-sn-phosphatidyl)-sn-glycerol 1-phosphate ⇌ a CDP-diacylglycerol + sn-glycerol 3-phosphate(2-) | intracellular | 2.7.8.5 | MGG_07543 | -
CDP-diacylglycerol:phosphatidylglycerol 3-phosphatidyltransferase | H(+) + CMP + a cardiolipin ⇌ a CDP-diacylglycerol + sn-glycerol 3-phosphate(2-) | intracellular | 2.7.8.-, 2.7.8.5 | MGG_08851 | -
R07390 | alditol + a cardiolipin ⇌ 2 sn-glycerol 3-phosphate(2-) | intracellular | 2.7.8.- | MGG_08851 | -
R02756 | H(+) + 1-acylglycerone 3-phosphate + NADPH ⇌ 1-acyl-sn-glycerol 3-phosphate + NADP(+) | intracellular | 1.1.1.101 | MGG_12983 or MGG_16186 | -
ATP:choline phosphotransferase | H(+) + choline phosphate + ADP ⇌ ATP + choline | intracellular | 2.7.1.32 | MGG_03007 | -
Phosphocholine phosphohydrolase | H2O + choline phosphate ⇌ phosphate + choline | intracellular | 2.7.7.15, 3.1.3.75 | MGG_03007 | -